Pathway: Flagellar assembly - Paracoccus suum
KEGG pathway pars02040
Organism: Paracoccus suum (Prokaryotes > Bacteria > Alphaproteobacteria > Paracoccus)
Projected from a reference pathway through KEGG orthologs, so not all of it need apply to this organism.
Only part of this genome's gene assignments is listed here.
Class: Cellular Processes > Cell motility

Genes:
* flgA (DRW48_01630): flagellar basal body P-ring formation protein FlgA [K02386]
* DRW48_01655: flagellar basal body rod protein FlgC [K02388]
* flgG (DRW48_01635): flagellar basal-body rod protein FlgG [K02392]
* DRW48_03495: hypothetical protein [K02397]
* DRW48_05335: flagellin [K02406]
* fliF (DRW48_04430): flagellar M-ring protein FliF [K02409]
* DRW48_04815: flagellar motor switch protein FliG [K02410]
* DRW48_01665: FliI/YscN family ATPase [K02412; EC 7.4.2.8]
* DRW48_01620: hypothetical protein [K02415]
* DRW48_04425: flagellar basal body protein FliL [K02415]
* motA (DRW48_04410): flagellar motor stator protein MotA [K02556]
